N-acetylmuramate degradation in Lacticaseibacillus rhamnosus GG

Class: Amino-sugar metabolism. Proteins placed by automatic annotation (unreviewed entries).

Member: N-acetylmuramic acid 6-phosphate etherase (EC 4.2.1.126). Genes: murQ (LRHM_0126, A0A7S7JFM3), murQ (LRHM_2669, A0A809NB64)
  N-acetyl-D-muramate 6-phosphate + H2O = N-acetyl-D-glucosamine 6-phosphate + (R)-lactate [RHEA:26410]
